# Bacterial chemotaxis - Persicobacter psychrovividus
KEGG pathway ppsv02030
Organism: Persicobacter psychrovividus (Prokaryotes > Bacteria > Bacteroidota > Persicobacter)
Genes are placed on KEGG's reference pathway by orthology. The organism may not use every step.
Class: Cellular Processes > Cell motility

[Interactions and regulation (reference wiring, genes placed by orthology)]
  cheA activates PEPS_41360 [cheY] and cheB group (cheB, PEPS_19000 [cheB], PEPS_14420 [cheBR], PEPS_14430 [cheBR]) by phosphorylation.
  cheB group activates and inhibits PEPS_41380 [mcp] by demethylation.
  PEPS_41380 [mcp] activates the complex of PEPS_41370 [cheW] + cheA.
  cheR_1 group (cheR_1, cheR_2, PEPS_14420 [cheBR], PEPS_14430 [cheBR]) activates and inhibits PEPS_41380 [mcp] by methylation.

[Genes]
  PEPS_41380: hypothetical protein [K03406]
  cheA (PEPS_41350): chemotaxis protein A [K03407; EC 2.7.13.3]
  PEPS_41370: chemotaxis protein CheW [K03408]
  PEPS_41360: response regulator [K03413]
  PEPS_19000: chemotaxis protein CheB [K03412; EC 3.1.1.61, 3.5.1.44]
  cheB (PEPS_41330): chemotaxis response regulator protein-glutamate methylesterase [K03412; EC 3.1.1.61, 3.5.1.44]
  PEPS_14420: hypothetical protein [K13924; EC 2.1.1.80, 3.1.1.61]
  PEPS_14430: hypothetical protein [K13924; EC 2.1.1.80, 3.1.1.61]
  cheR_1 (PEPS_18990): chemotaxis protein R [K00575; EC 2.1.1.80]
  cheR_2 (PEPS_41320): chemotaxis protein R [K00575; EC 2.1.1.80]
